UDP-N-acetyl-alpha-D-glucosamine biosynthesis in Natronolimnohabitans innermongolicus JCM 12255

Class: Nucleotide-sugar biosynthesis. Proteins placed by automatic annotation (unreviewed entries).

Sub-pathway: UDP-N-acetyl-alpha-D-glucosamine from N-acetyl-alpha-D-glucosamine 1-phosphate
Step 1 of 1: UDP-N-acetylglucosamine diphosphorylase (EC 2.7.7.23); glucosamine-1-phosphate N-acetyltransferase (EC 2.3.1.157). Genes: C493_22136 (L9WGK7)
  N-acetyl-alpha-D-glucosamine 1-phosphate + UTP + H(+) = UDP-N-acetyl-alpha-D-glucosamine + diphosphate [RHEA:13509]
  alpha-D-glucosamine 1-phosphate + acetyl-CoA = N-acetyl-alpha-D-glucosamine 1-phosphate + CoA + H(+) [RHEA:13725]
